FAD biosynthesis in Leptonema illini DSM 21528

Class: Cofactor biosynthesis. Proteins placed by automatic annotation (unreviewed entries).

Sub-pathway: FAD from FMN
Step 1 of 1: FAD synthase (EC 2.7.7.2); riboflavin kinase (EC 2.7.1.26). Genes: Lepil_3440 (H2CIT1)
  FMN + ATP + H(+) = FAD + diphosphate [RHEA:17237]
  riboflavin + ATP = FMN + ADP + H(+) [RHEA:14357]
